Organism: Brassica oleracea var. oleracea
Source: Boleracea_oleraceaCyc enzyme list, placed on PMN pathways by enzyme name (computationally predicted pathway/genome database)

Reaction steps:
1. (2E,6E)-farnesyl diphosphate => (E,E)-α-farnesene + diphosphate (EC 4.2.3.46)
   enzyme: (E,E)-alpha-farnesene synthase, encoded by Bo1g053300, Bo8g045830, Bo8g045810, Bo1g053310
2. (2E,6E)-farnesyl diphosphate => (E)-β-farnesene + diphosphate (EC 4.2.3.47)
   enzyme: (E)-beta-farnesene synthase, encoded by Bo3g066250, Bo11506s010, Bo9g061470, Bo7g107010, Bo9g054610, Bo7g107050, Bo7g067760, Bo2g124500, Bo9g154850, Bo2g124510, Bo6g079460, Bo5g072860
3. (2E,6E)-farnesyl diphosphate => (Z,E)-α-farnesene + diphosphate (EC 4.2.3)
   no enzyme is linked to this step in the database
   follows step 1

Genes (16): Bo1g053300, Bo8g045830, Bo8g045810, Bo1g053310, Bo3g066250, Bo11506s010, Bo9g061470, Bo7g107010, Bo9g054610, Bo7g107050, Bo7g067760, Bo2g124500, Bo9g154850, Bo2g124510, Bo6g079460, Bo5g072860

This is the pathway farnesene biosynthesis

Identifier: PWY-5725
Pathway class: Generation of Precursor Metabolites and Energy; Sesquiterpenoid Biosynthesis
Linked pathways: (2E,6E)-farnesyl diphosphate -> trans, trans-farnesyl diphosphate biosynthesis
Evidence in the reference record: experimental
References: PMID 15918888

Summary (from the reference record of this pathway):
Farnesenes are a group of closely related sesquiterpenoids and occur as α- and β- isomers. The α-farnesene can exist in four isomeric forms, (E,E)-α-farnesene, (E,Z), (Z,Z), and (Z,E)-α-farnesene, of these, the most abundant one is (E,E)-alpha;-farnesene. (E,E)-α-farnesene is produced by a number of plant tissues in response to herbivory, wounding, pathogen and general defense [PMID 15896363] and it is emitted as an attractant in codling moth and is a sex pheromone in mice [PMID 1798765]. There is also evidence for differential levels of α-farnesene emissions from the flowers of various ecotypes of Arabidopsis, but it is unclear whether this is the E,E or E,Z form of the compound [PMID 15918888]. (E)-β-farnesene is regarded as an alarm pheromone of aphids and wild potato (S. barthaultii) releases this compound from its trichomes as a defense against aphids. This compound can also be detected in the set of volatiles emitted from Arabidopsis flowers [PMID 15918888]. Biosynthesis of (E,E)-α-farnesene has been extensively studied in apples as they result in a serious physiological condition called scald, affecting the commercial aspects of fruit storage and saleability [PMID 14740213]. Accumulation of (E,E)-α-farnesene is in the the epidermal and hypodermal cell layers of fruits, and high levels are reported in the epicuticular coating of scald-susceptible apples during the first weeks of storage [PMID 14740213]. Farnesenes are synthesized via the mevalonate pathway I through trans, trans-farnesyl diphosphate biosynthesis and the final rate limiting enzyme (farnesene synthase) converts (2E,6E)-farnesyl diphosphate into farnesene.
